ccrgem Chondrus 1.3: 4-amino-2-methyl-5-diphosphomethylpyrimidine biosynthesis II
Organism: Chondrus crispus
5 reactions and 5 genes.

reaction | equation | compartment | EC | gene rule | PMID
PYRIMSYN3-RXN: ATP:4-amino-2-methyl-5-phosphomethylpyrimidine phosphotransferase | ATP + 4-amino-2-methyl-5-(phosphooxymethyl)pyrimidine -> 4-amino-2-methyl-5-(diphosphomethyl)pyrimidine + ADP | cytosol | - | CHC_T00006163001_1 | -
PRPPAMIDOTRANS-RXN: 5-Phosphoribosylamine:pyrophosphate phosphoribosyltransferase | 5-phospho-β-D-ribosylamine + L-glutamate + diphosphate <-> 5-phospho-α-D-ribose 1-diphosphate + H2O + L-glutamine | cytosol | - | CHC_T00009506001_1 | -
PNKIN-RXN: ATP:pyridoxal 5'-phosphotransferase | ATP + pyridoxine -> ADP + pyridoxine 5'-phosphate + H+ | cytosol | - | CHC_T00004634001_1 | -
PNPOXI-RXN: Pyridoxine 5-phosphate:oxygen oxidoreductase (deaminating) | pyridoxine 5'-phosphate + oxygen -> hydrogen peroxide + pyridoxal 5'-phosphate | cytosol | - | (CHC_T00008142001_1) or (CHC_T00006254001_1) | -
PYRIDOXKIN-RXN: ATP:pyridoxal 5'-phosphotransferase | ATP + pyridoxal -> ADP + pyridoxal 5'-phosphate + H+ | cytosol | - | CHC_T00004634001_1 | -